Tetrahydrofolate interconversion in Vanilla planifolia

Class: One-carbon metabolism. Proteins placed by automatic annotation (unreviewed entries).

Member: glycine hydroxymethyltransferase (EC 2.1.2.1). Genes: HPP92_027480 (A0A835PB05), HPP92_024210 (A0A835PLK0), HPP92_019386 (A0A835Q8Q5), HPP92_013746 (A0A835UYA2)
  (6R)-5,10-methylene-5,6,7,8-tetrahydrofolate + glycine + H2O = (6S)-5,6,7,8-tetrahydrofolate + L-serine [RHEA:15481]
Member: methylenetetrahydrofolate dehydrogenase (NADP(+)) (EC 1.5.1.5); formate--tetrahydrofolate ligase (EC 6.3.4.3). Genes: HPP92_005763 (A0A835RHF2)
  (6R)-5,10-methylene-5,6,7,8-tetrahydrofolate + NADP(+) = (6R)-5,10-methenyltetrahydrofolate + NADPH [RHEA:22812]
  (6S)-5,6,7,8-tetrahydrofolate + formate + ATP = (6R)-10-formyltetrahydrofolate + ADP + phosphate [RHEA:20221]
Other members. Genes: HPP92_007574 (A0A835RM82)
